Organism: Cognatiluteimonas weifangensis. Proteins placed by automatic annotation (unreviewed entries).

Sub-pathway: glycine from L-threonine
Step 1 of 2: L-threonine 3-dehydrogenase (EC 1.1.1.103). Genes: tdh (D0Y53_12345, A0A372DGQ9)
  L-threonine + NAD(+) = (2S)-2-amino-3-oxobutanoate + NADH + H(+) [RHEA:13161]
Step 2 of 2: glycine C-acetyltransferase (EC 2.3.1.29). Genes: kbl (D0Y53_12340, A0A372DGT5)
  glycine + acetyl-CoA = (2S)-2-amino-3-oxobutanoate + CoA [RHEA:20736]

Pathway: L-threonine degradation via oxydo-reductase pathway (amino-acid degradation) in Cognatiluteimonas weifangensis.
